Organism: Aquirufa antheringensis. Proteins placed by automatic annotation (unreviewed entries).

Sub-pathway: UDP from UMP (UMPK route)
Step 1 of 1: UMP kinase (EC 2.7.4.22). Genes: pyrH (EWU20_09380, A0A4Q9B9X5)
  UMP + ATP = UDP + ADP [RHEA:24400]

Sub-pathway: CTP from UDP
Step 2 of 2: CTP synthase (glutamine hydrolyzing) (EC 6.3.4.2). Genes: pyrG (EWU20_07295, A0A4Q9BCM9)
  UTP + L-glutamine + ATP + H2O = CTP + L-glutamate + ADP + phosphate + 2 H(+) [RHEA:26426]
  L-glutamine + H2O = L-glutamate + NH4(+) [RHEA:15889]
  UTP + NH4(+) + ATP = CTP + ADP + phosphate + 2 H(+) [RHEA:16597]

Pathway: CTP biosynthesis via de novo pathway (pyrimidine metabolism) in Aquirufa antheringensis.
